N-acetylneuraminate degradation in Aerococcus viridans

Class: Amino-sugar metabolism. Proteins placed by automatic annotation (unreviewed entries).

Sub-pathway: D-fructose 6-phosphate from N-acetylneuraminate
Step 3 of 5: N-acylglucosamine-6-phosphate 2-epimerase (EC 5.1.3.9). Genes: nanE (CJ191_08260, A0A2N6UCA1)
  an N-acyl-D-glucosamine 6-phosphate = an N-acyl-D-mannosamine 6-phosphate [RHEA:23932]
Step 5 of 5: glucosamine-6-phosphate deaminase (EC 3.5.99.6). Genes: nagB (CJ191_05850, A0A2N6UDG7)
  alpha-D-glucosamine 6-phosphate + H2O = beta-D-fructose 6-phosphate + NH4(+) [RHEA:12172]
